Iron-sulfur cluster biosynthesis in Clostridium combesii

Class: Cofactor biosynthesis. Proteins placed by automatic annotation (unreviewed entries).

Member: cysteine desulfurase (EC 2.8.1.7). Genes: nifS (CS538_15390, A0A2G7HCI0)
  (sulfur carrier)-H + L-cysteine = (sulfur carrier)-SH + L-alanine [RHEA:43892]
